L-histidine biosynthesis in Vulgatibacter incomptus

Class: Amino-acid biosynthesis. Proteins placed by automatic annotation (unreviewed entries).

Sub-pathway: L-histidine from 5-phospho-alpha-D-ribose 1-diphosphate
Step 7 of 9: histidinol-phosphate transaminase (EC 2.6.1.9). Genes: hisC (AKJ08_1924, A0A0K1PDF8)
  L-histidinol phosphate + 2-oxoglutarate = 3-(imidazol-4-yl)-2-oxopropyl phosphate + L-glutamate [RHEA:23744]
